GPECTOR_8g235 targets
Gonium pectorale, PlantRegMap

Method: promoter scan with the factor's binding motif, no further support

Genes with the motif in their promoter (247):
GPECTOR_104g89, GPECTOR_10g1045, GPECTOR_10g1046, GPECTOR_10g1073, GPECTOR_10g1074, GPECTOR_10g1085, GPECTOR_10g997, GPECTOR_10g998, GPECTOR_110g216, GPECTOR_110g217, GPECTOR_110g224, GPECTOR_110g240, GPECTOR_11g113, GPECTOR_11g215, GPECTOR_11g222, GPECTOR_11g247, GPECTOR_123g472, GPECTOR_124g488, GPECTOR_12g343, GPECTOR_12g495, GPECTOR_12g554, GPECTOR_135g627, GPECTOR_13g622, GPECTOR_13g628, GPECTOR_13g649,
GPECTOR_13g744, GPECTOR_13g795, GPECTOR_13g826, GPECTOR_13g828, GPECTOR_14g198, GPECTOR_14g40, GPECTOR_153g59, GPECTOR_15g325, GPECTOR_15g467, GPECTOR_16g565, GPECTOR_16g748, GPECTOR_16g756, GPECTOR_17g801, GPECTOR_17g849, GPECTOR_17g957, GPECTOR_17g961, GPECTOR_17g962, GPECTOR_182g262, GPECTOR_18g83, GPECTOR_19g261, GPECTOR_19g339, GPECTOR_1g122, GPECTOR_1g154, GPECTOR_1g271, GPECTOR_1g272,
GPECTOR_1g393, GPECTOR_1g447, GPECTOR_1g474, GPECTOR_1g579, GPECTOR_1g580, GPECTOR_1g601, GPECTOR_1g636, GPECTOR_1g835, GPECTOR_1g885, GPECTOR_200g359, GPECTOR_208g400, GPECTOR_20g541, GPECTOR_21g694, GPECTOR_226g498, GPECTOR_22g784, GPECTOR_22g792, GPECTOR_22g949, GPECTOR_239g569, GPECTOR_23g119, GPECTOR_23g151, GPECTOR_23g50, GPECTOR_23g61, GPECTOR_23g88, GPECTOR_24g176, GPECTOR_24g219,
GPECTOR_24g220, GPECTOR_24g268, GPECTOR_24g283, GPECTOR_24g298, GPECTOR_25g372, GPECTOR_25g450, GPECTOR_264g679, GPECTOR_26g609, GPECTOR_28g793, GPECTOR_29g126, GPECTOR_29g39, GPECTOR_2g1069, GPECTOR_2g1108, GPECTOR_2g1158, GPECTOR_2g1275, GPECTOR_2g1283, GPECTOR_2g1339, GPECTOR_2g1545, GPECTOR_2g1546, GPECTOR_2g1553, GPECTOR_2g1559, GPECTOR_2g976, GPECTOR_30g161, GPECTOR_30g190, GPECTOR_310g846,
GPECTOR_319g24, GPECTOR_31g299, GPECTOR_31g308, GPECTOR_31g320, GPECTOR_31g367, GPECTOR_32g436, GPECTOR_32g437, GPECTOR_33g546, GPECTOR_33g566, GPECTOR_33g626, GPECTOR_34g774, GPECTOR_34g801, GPECTOR_34g810, GPECTOR_355g114, GPECTOR_35g843, GPECTOR_35g853, GPECTOR_35g929, GPECTOR_374g160, GPECTOR_38g291, GPECTOR_39g414, GPECTOR_39g443, GPECTOR_39g467, GPECTOR_3g25, GPECTOR_3g26, GPECTOR_3g305,
GPECTOR_3g371, GPECTOR_3g384, GPECTOR_3g385, GPECTOR_3g42, GPECTOR_3g493, GPECTOR_405g242, GPECTOR_42g788, GPECTOR_42g789, GPECTOR_43g898, GPECTOR_43g927, GPECTOR_43g937, GPECTOR_44g5, GPECTOR_45g145, GPECTOR_45g179, GPECTOR_45g95, GPECTOR_46g206, GPECTOR_46g230, GPECTOR_46g281, GPECTOR_47g335, GPECTOR_48g445, GPECTOR_49g470, GPECTOR_49g544, GPECTOR_4g572, GPECTOR_4g591, GPECTOR_4g593,
GPECTOR_4g625, GPECTOR_4g626, GPECTOR_4g640, GPECTOR_4g697, GPECTOR_4g732, GPECTOR_4g913, GPECTOR_4g918, GPECTOR_4g967, GPECTOR_504g468, GPECTOR_50g585, GPECTOR_50g598, GPECTOR_50g632, GPECTOR_50g644, GPECTOR_51g669, GPECTOR_51g670, GPECTOR_51g685, GPECTOR_51g714, GPECTOR_526g517, GPECTOR_52g64, GPECTOR_53g127, GPECTOR_53g128, GPECTOR_53g155, GPECTOR_53g88, GPECTOR_55g256, GPECTOR_55g257,
GPECTOR_56g421, GPECTOR_57g497, GPECTOR_57g504, GPECTOR_58g551, GPECTOR_58g555, GPECTOR_58g566, GPECTOR_59g668, GPECTOR_5g141, GPECTOR_5g190, GPECTOR_5g199, GPECTOR_5g282, GPECTOR_607g688, GPECTOR_60g695, GPECTOR_60g746, GPECTOR_61g830, GPECTOR_61g847, GPECTOR_64g106, GPECTOR_64g151, GPECTOR_64g85, GPECTOR_65g203, GPECTOR_68g343, GPECTOR_68g377, GPECTOR_69g428, GPECTOR_69g433, GPECTOR_6g610,
GPECTOR_6g634, GPECTOR_6g660, GPECTOR_6g756, GPECTOR_70g474, GPECTOR_70g479, GPECTOR_70g480, GPECTOR_71g585, GPECTOR_72g593, GPECTOR_73g628, GPECTOR_73g658, GPECTOR_76g792, GPECTOR_76g804, GPECTOR_79g133, GPECTOR_7g1115, GPECTOR_7g1147, GPECTOR_7g1160, GPECTOR_7g1223, GPECTOR_7g1242, GPECTOR_7g1292, GPECTOR_7g1347, GPECTOR_7g918, GPECTOR_7g923, GPECTOR_7g946, GPECTOR_7g995, GPECTOR_81g198,
GPECTOR_85g342, GPECTOR_86g369, GPECTOR_86g377, GPECTOR_88g462, GPECTOR_89g485, GPECTOR_8g397, GPECTOR_8g403, GPECTOR_8g52, GPECTOR_8g96, GPECTOR_8g97, GPECTOR_90g534, GPECTOR_91g566, GPECTOR_92g587, GPECTOR_92g588, GPECTOR_92g602, GPECTOR_92g603, GPECTOR_9g435, GPECTOR_9g446, GPECTOR_9g542, GPECTOR_9g677, GPECTOR_9g686, GPECTOR_9g731
